Pathway: Viral life cycle - HIV-1 - Streptomyces ambofaciens
KEGG pathway samb03250
Organism: Streptomyces ambofaciens (Prokaryotes > Bacteria > Actinomycetota > Streptomyces)
Derived from the reference map by orthology, which does not show that the pathway is active here.
Class: Genetic Information Processing > Information processing in viruses

Genes:
* cypB (SAM23877_3800): Peptidyl-prolyl cis-trans isomerase B [K03767; EC 5.2.1.8]
